MapMan bin: Chromatin organisation > post-translational histone modification > histone acetylation > histone acetyltransferase (HAC/HPCAT)
Species: Solanum tuberosum
Database: MapMan bin assignment (PLAZA 5.0)
Identifier: 12.3.1.2
Parent bin: Chromatin organisation > post-translational histone modification > histone acetylation

Genes assigned to this bin (1):
- LOC107062222 (probable histone acetyltransferase HAC-like 1)
